# IGHM
Organism: Macaca mulatta

Ligands in cell-cell communication lists:
1. LOC100427967: listed by ConnectomeDB2025; inferred from the human pair; PMID 30120235